# Protein biosynthesis > ribosome biogenesis > rRNA biosynthesis > post-transcriptional rRNA modification > pseudouridylation

Organism: Allium sativum
Source: MapMan bin assignment (PLAZA 5.0)

Protein biosynthesis > ribosome biogenesis > rRNA biosynthesis > post-transcriptional rRNA modification > pseudouridylation > H/ACA small nucleolar ribonucleoprotein (snoRNP) rRNA pseudouridylation complex (10):
- Asa0G02123
- Asa2G03349
- Asa4G05585
- Asa4G05606
- Asa4G06437
- Asa5G04416
- Asa6G00311
- Asa6G04933
- Asa6G04934
- Asa7G07243

Protein biosynthesis > ribosome biogenesis > rRNA biosynthesis > post-transcriptional rRNA modification > pseudouridylation > rRNA pseudouridine synthase (RsuA) (1):
Asa2G01713

Identifier: 17.1.1.2.2
Parent bin: Protein biosynthesis > ribosome biogenesis > rRNA biosynthesis > post-transcriptional rRNA modification
Child terms with annotated genes: Protein biosynthesis > ribosome biogenesis > rRNA biosynthesis > post-transcriptional rRNA modification > pseudouridylation > H/ACA small nucleolar ribonucleoprotein (snoRNP) rRNA pseudouridylation complex (10); Protein biosynthesis > ribosome biogenesis > rRNA biosynthesis > post-transcriptional rRNA modification > pseudouridylation > rRNA pseudouridine synthase (RsuA) (1)
